Primary bile acid biosynthesis in unclassified Blautia (metagenomic species pangenome msp_0756)
Subsystem of Gut microbiome atlas model msp_0756, a genome-scale metabolic model of unclassified Blautia (metagenomic species pangenome msp_0756). It holds 4 reactions.
The model file names no subsystems; reactions are grouped by the subsystem or pathway that their identifiers have in BiGG, VMH, KEGG or MetaCyc, so a group may be only a fragment of its pathway.

reaction | equation | compartment | EC | gene rule | PMID
Taurocholate amidohydrolase | H2O + Taurocholate <=> Taurine + Cholate | cytosol | 3.5.1.24 | - | -
chenodeoxycholoyltaurine amidohydrolase | H2O + Taurochenodeoxycholate <=> Taurine + Chenodiol | cytosol | 3.5.1.24, 3.5.1.74 | - | -
Glycochenodeoxycholate amidohydrolase | H2O + Glycochenodeoxycholate <=> Glycine + Chenodiol | cytosol | 3.5.1.24 | - | -
Glycocholate amidohydrolase | H2O + Glycocholate <=> Glycine + Cholate | cytosol | 3.5.1.24 | - | -